EMBL GEMs Acidothermus cellulolyticus 11B 11B ATCC 43068: Energy Metabolism
Organism: Acidothermus cellulolyticus 11B 11B ATCC 43068
3 reactions and 3 genes.
The model file names no subsystems; reactions are grouped by the subsystem or pathway that their identifiers have in BiGG, VMH, KEGG or MetaCyc, so a group may be only a fragment of its pathway.

1. Menaquinone:FAD oxidoreductase
   FADH2 + Menaquinone 8 => FAD + Menaquinol 8  (cytosol)
   Genes: WP_011719520.1 and WP_011719521.1 and WP_011720948.1

2. Ferredoxin NADPH linked hydrogenase
   2 H2 + NADP+ + Ferredoxin (oxidized form 4:2) <=> 3 H+ + NADPH + Ferredoxin (reduced form 4:2)  (cytosol)

3. NAD:FAD oxidoreductase
   FADH2 + 2 NAD+ + Ferredoxin (reduced form 4:2) <=> FAD + 2 NADH + Ferredoxin (oxidized form 4:2)  (cytosol)
   Genes: WP_011719520.1 and WP_011719521.1